L-proline biosynthesis in Maribacter algicola

Class: Amino-acid biosynthesis. Proteins placed by automatic annotation (unreviewed entries).

Sub-pathway: L-glutamate 5-semialdehyde from L-glutamate
Step 1 of 2: glutamate 5-kinase (EC 2.7.2.11). Genes: proB (DZC72_07840, A0A3R8R2D8), proB (DZC72_08425, A0A3R8RAG6)
  L-glutamate + ATP = L-glutamyl 5-phosphate + ADP [RHEA:14877]
Step 2 of 2: glutamate-5-semialdehyde dehydrogenase (EC 1.2.1.41). Genes: proA (DZC72_07845, A0A3R8Q0E7), proA (DZC72_08420, A0A426RNJ8)
  L-glutamate 5-semialdehyde + phosphate + NADP(+) = L-glutamyl 5-phosphate + NADPH + H(+) [RHEA:19541]

Sub-pathway: L-proline from L-glutamate 5-semialdehyde
Step 1 of 1: pyrroline-5-carboxylate reductase (EC 1.5.1.2). Genes: proC (DZC72_07855, A0A3R8RAC0)
  L-proline + NAD(+) = (S)-1-pyrroline-5-carboxylate + NADH + 2 H(+) [RHEA:14105]
  L-proline + NADP(+) = (S)-1-pyrroline-5-carboxylate + NADPH + 2 H(+) [RHEA:14109]
Step 1 of 1: pyrroline-5-carboxylate reductase (EC 1.5.1.2). Genes: proC (DZC72_08430, A0A3R8RQP0)
  L-proline + NADP(+) = (S)-1-pyrroline-5-carboxylate + NADPH + 2 H(+) [RHEA:14109]
  L-proline + NAD(+) = (S)-1-pyrroline-5-carboxylate + NADH + 2 H(+) [RHEA:14105]

Not placed at a step:
Other members. Genes: rocD (DZC72_15010, A0A426RJ46)
